A KEGG organism pathway
Organism: Streptobacillus moniliformis (Prokaryotes > Bacteria > Fusobacteriota > Streptobacillus)
Projected from a reference pathway through KEGG orthologs, so not all of it need apply to this organism.
Only part of this genome's gene assignments is listed here.

Reactions:
  Nicotinate D-ribonucleotide <=> Deamino-NAD+. ATP + Nicotinate D-ribonucleotide <=> Diphosphate + Deamino-NAD+ (R03005, EC 2.7.7.1). Catalysed by HTH-type transcriptional regulator, transcriptional repressor of NAD biosynthesis genes: Smon_0517.
  Nicotinate D-ribonucleotide => Nicotinate D-ribonucleoside. Nicotinate D-ribonucleotide + H2O <=> Nicotinate D-ribonucleoside + Orthophosphate (R03346, EC 3.1.3.5). Catalysed by 5'-nucleotidase / UDP-sugar diphosphatase: Smon_0538.
  Nicotinate D-ribonucleoside <=> Nicotinate. Nicotinate D-ribonucleoside + Orthophosphate <=> Nicotinate + alpha-D-Ribose 1-phosphate + H+ (R02295, EC 2.4.2.1). Catalysed by purine-nucleoside phosphorylase: Smon_0760; purine-nucleoside phosphorylase: Smon_0510.
  Nicotinamide D-ribonucleotide <=> NAD+. ATP + Nicotinamide D-ribonucleotide <=> Diphosphate + NAD+ (R00137, EC 2.7.7.1). Catalysed by HTH-type transcriptional regulator, transcriptional repressor of NAD biosynthesis genes: Smon_0517.
  NAD+ => NADP+. ATP + NAD+ <=> ADP + NADP+ (R00104, EC 2.7.1.23). Catalysed by NAD+ kinase: Smon_0353.
  Nicotinamide D-ribonucleotide <=> Nicotinamide. Nicotinamide D-ribonucleotide + Diphosphate <=> Nicotinamide + 5-Phospho-alpha-D-ribose 1-diphosphate (R01271, EC 2.4.2.12). Catalysed by nicotinamide phosphoribosyltransferase: Smon_0680.
  Nicotinamide D-ribonucleotide => Nicotinamide-beta-riboside. Nicotinamide D-ribonucleotide + H2O <=> Nicotinamide-beta-riboside + Orthophosphate (R02323, EC 3.1.3.5). Catalysed by 5'-nucleotidase / UDP-sugar diphosphatase: Smon_0538.
  Nicotinamide-beta-riboside <=> Nicotinamide. Nicotinamide-beta-riboside + Orthophosphate <=> Nicotinamide + alpha-D-Ribose 1-phosphate (R02294, EC 2.4.2.1). Catalysed by purine-nucleoside phosphorylase: Smon_0760; purine-nucleoside phosphorylase: Smon_0510.
  Nicotinamide-beta-riboside => Nicotinamide D-ribonucleotide. ATP + Nicotinamide-beta-riboside <=> ADP + Nicotinamide D-ribonucleotide (R02324, EC 2.7.1.22). Catalysed by HTH-type transcriptional regulator, transcriptional repressor of NAD biosynthesis genes: Smon_0517.

This pathway is Nicotinate and nicotinamide metabolism - Streptobacillus moniliformis.
KEGG pathway smf00760
Class: Metabolism > Metabolism of cofactors and vitamins
